Hs3st4
Organism: Mus musculus (translated from human by orthology)
Evidence: text mining, prediction, high-throughput screens or automatic expansion of pathway diagrams; not curated as such by hand
Identifier: D3YVV6

Text-mined or predicted regulation:
- Transcription factors without a cited paper, each regulates transcription of Hs3st4: Cebpa, Ctcf, Egr1, Esr1, Fos, Foxa1, Foxp1, Hnf4a, Mitf, Prdm14, Runx1, Stat1, Tfap2c, Tp53 [PAZAR, DoRothEA confidence D]; Clock, Lef1, Pou4f2, Sox11 [ReMap, DoRothEA confidence D]; Ep300 [ENCODE-distal]